# Photosynthesis > photophosphorylation > chlororespiration > NADH dehydrogenase-like (NDH) complex > subcomplex B > component PnsB1/NDF1

Organism: Beta vulgaris
Source: MapMan bin assignment (PLAZA 5.0)

Genes assigned to this bin (1):
- EL10Ac3g06300

Identifier: 1.1.8.1.3.1
Parent bin: Photosynthesis > photophosphorylation > chlororespiration > NADH dehydrogenase-like (NDH) complex > subcomplex B
